One subsystem of EMBL GEMs Seinonella peptonophila DSM 44666, a genome-scale metabolic model of Seinonella peptonophila DSM 44666: 52 reactions and 1 gene.
The model file names no subsystems; reactions are grouped by the subsystem or pathway that their identifiers have in BiGG, VMH, KEGG or MetaCyc, so a group may be only a fragment of its pathway.

1. LalaDgluMdapDala (pentapeptide) transport via diffusion (extracellular to periplasm)
   L-alanine-D-glutamate-meso-2,6-diaminoheptanedioate-D-alanine [extracellular space] ⇌ L-alanine-D-glutamate-meso-2,6-diaminoheptanedioate-D-alanine [periplasm]

2. N-Acetyl-D-glucosamine transport via diffusion (extracellular to periplasm)
   N-Acetyl-D-glucosamine [extracellular space] ⇌ N-Acetyl-D-glucosamine [periplasm]

3. Adenine transport via diffusion (extracellular to periplasm)
   Adenine [extracellular space] ⇌ Adenine [periplasm]

4. AMP transport via diffusion (extracellular to periplasm)
   AMP [extracellular space] ⇌ AMP [periplasm]

5. GlcNAc-anhMurNAc transport via diffusion (extracellular to periplasm)
   N-Acetyl-D-glucosamine(anhydrous)N-Acetylmuramic acid [extracellular space] ⇌ N-Acetyl-D-glucosamine(anhydrous)N-Acetylmuramic acid [periplasm]

6. Arbutin transport via diffusion (extracellular to periplasm)
   Arbutin [extracellular space] → Arbutin [periplasm]

7. L-arginine transport via diffusion (extracellular to periplasm)
   L-Arginine [extracellular space] ⇌ L-Arginine [periplasm]

8. L-aspartate transport via diffusion (extracellular to periplasm)
   L-Aspartate [extracellular space] ⇌ L-Aspartate [periplasm]

9. Calcium (Ca+2) transport via diffusion (extracellular to periplasm), EC 3.6.3.8
   Calcium [extracellular space] ⇌ Calcium [periplasm]

10. Cadmium (Cd+2) transport via diffusion (extracellular to periplasm)
   Cadmium [extracellular space] ⇌ Cadmium [periplasm]

11. Cellobiose transport transport via diffusion extracellular to periplasm
   Cellobiose [extracellular space] ⇌ Cellobiose [periplasm]
   Genes: WP_073154659.1

12. Cellobiose transport via permease
   Cellobiose [periplasm] → Cellobiose [cytosol]

13. CMP transport via diffusion (extracellular to periplasm)
   CMP [extracellular space] ⇌ CMP [periplasm]

14. Copper (Cu+1) transport via diffusion (extracellular to periplasm)
   Cu+ [extracellular space] ⇌ Cu+ [periplasm]

15. Cytidine transport via diffusion (extracellular to periplasm)
   Cytidine [extracellular space] ⇌ Cytidine [periplasm]

16. D-Alanine transport via diffusion (extracellular to periplasm)
   D-Alanine [extracellular space] ⇌ D-Alanine [periplasm]

17. DAMP transport via diffusion (extracellular to periplasm)
   DAMP [extracellular space] ⇌ DAMP [periplasm]

18. D-arabinose transport via diffusion (extracellular to periplasm)
   D Arabinose [extracellular space] ⇌ D Arabinose [periplasm]
   Genes: WP_073154659.1

19. Decanoate transport via diffusion (extracellular to periplasm)
   Decanoate (n-C10:0) [extracellular space] ⇌ Decanoate (n-C10:0) [periplasm]

20. DCMP transport via diffusion (extracellular to periplasm)
   DCMP [extracellular space] ⇌ DCMP [periplasm]

21. DGMP transport via diffusion (extracellular to periplasm)
   DGMP [extracellular space] ⇌ DGMP [periplasm]

22. Deoxyguanosine transport via diffusion (extracellular to periplasm)
   Deoxyguanosine [extracellular space] ⇌ Deoxyguanosine [periplasm]

23. DTMP transport via diffusion (extracellular to periplasm)
   DTMP [extracellular space] ⇌ DTMP [periplasm]

24. Ethanesulfonate transport via diffusion (extracellular to periplasm)
   Ethanesulfonate [extracellular space] ⇌ Ethanesulfonate [periplasm]

25. Iron (II) transport via diffusion (extracellular to periplasm)
   Fe2+ [extracellular space] ⇌ Fe2+ [periplasm]

26. Iron (III) transport via diffusion (extracellular to periplasm)
   Fe3+ [extracellular space] ⇌ Fe3+ [periplasm]

27. Glycero-3-phosphoethanolamine transport via diffusion (extracellular to periplasm)
   Sn-Glycero-3-phosphoethanolamine [extracellular space] ⇌ Sn-Glycero-3-phosphoethanolamine [periplasm]

28. Glucose transport via diffusion (extracellular to periplasm)
   D-Glucose [extracellular space] ⇌ D-Glucose [periplasm]

29. GMP transport via diffusion (extracellular to periplasm)
   GMP [extracellular space] ⇌ GMP [periplasm]

30. Guanosine transport via diffusion (extracellular to periplasm)
   Guanosine [extracellular space] ⇌ Guanosine [periplasm]

31. H2O transport via diffusion (extracellular to periplasm)
   H2O [extracellular space] ⇌ H2O [periplasm]
   Genes: none (spontaneous)

32. H2s transport via diffusion (extracellular to periplasm)
   Hydrogen sulfide [extracellular space] ⇌ Hydrogen sulfide [periplasm]

33. Hypoxanthine transport via diffusion (extracellular to periplasm)
   Hypoxanthine [extracellular space] ⇌ Hypoxanthine [periplasm]

34. IMP transport via diffusion (extracellular to periplasm)
   IMP [extracellular space] ⇌ IMP [periplasm]

35. Isethionate transport via diffusion (extracellular to periplasm)
   Isethionic acid [extracellular space] ⇌ Isethionic acid [periplasm]

36. Melibiose transport via diffusion (extracellular to periplasm)
   Melibiose [extracellular space] ⇌ Melibiose [periplasm]

37. Magnesium (Mg+2) transport via diffusion (extracellular to periplasm)
   Magnesium [extracellular space] ⇌ Magnesium [periplasm]

38. Mannitol transport via diffusion (extracellular to periplasm)
   D-Mannitol [extracellular space] ⇌ D-Mannitol [periplasm]

39. Methanesulfonate transport via diffusion (extracellular to periplasm)
   Methanesulfonate [extracellular space] ⇌ Methanesulfonate [periplasm]

40. Ammonia transport via diffusion (extracellular to periplasm)
   Ammonium [extracellular space] ⇌ Ammonium [periplasm]
   Genes: none (spontaneous)

41. Octanoate transport via diffusion (extracellular to periplasm)
   Octanoate (n-C8:0) [extracellular space] ⇌ Octanoate (n-C8:0) [periplasm]

42. Putrescine transport via diffusion (extracellular to periplasm)
   Putrescine [extracellular space] ⇌ Putrescine [periplasm]

43. Raffinose transport transport via diffusion extracellular to periplasm
   Raffinose [extracellular space] ⇌ Raffinose [periplasm]
   Genes: WP_073154659.1

44. Ribose transport via diffusion (extracellular to periplasm)
   D-Ribose [extracellular space] ⇌ D-Ribose [periplasm]

45. Salicin transport transport via diffusion extracellular to periplasm
   Salicin [extracellular space] ⇌ Salicin [periplasm]
   Genes: WP_073154659.1

46. Shikimate transport via diffusion (extracellular to periplasm)
   Shikimate [extracellular space] ⇌ Shikimate [periplasm]

47. Spermidine transport via diffusion (extracellular to periplasm)
   Spermidine [extracellular space] ⇌ Spermidine [periplasm]

48. Taurine transport via diffusion (extracellular to periplasm)
   Taurine [extracellular space] ⇌ Taurine [periplasm]

49. Thymidine transport via diffusion (extracellular to periplasm)
   Thymidine [extracellular space] ⇌ Thymidine [periplasm]

50. UMP transport via diffusion (extracellular to periplasm)
   UMP [extracellular space] ⇌ UMP [periplasm]

51. XMP transport via diffusion (extracellular to periplasm)
   Xanthosine 5'-phosphate [extracellular space] ⇌ Xanthosine 5'-phosphate [periplasm]

52. Xanthosine transport via diffusion (extracellular to periplasm)
   Xanthosine [extracellular space] ⇌ Xanthosine [periplasm]

Subsystem: Transport, Outer Membrane Porin